A KEGG organism pathway
Organism: Salinicola sp. JS01 (Prokaryotes > Bacteria > other Gammaproteobacteria > Salinicola)
Genes are placed on KEGG's reference pathway by orthology. The organism may not use every step.

[Genes]
* mraY (QO259_06255): phospho-N-acetylmuramoyl-pentapeptide-transferase [K01000; EC 2.7.8.13]
* alr (QO259_03685): alanine racemase [K01775; EC 5.1.1.1]
* ddlA (QO259_19075): D-alanine--D-alanine ligase [K01921; EC 6.3.2.4]
* murF (QO259_06250): UDP-N-acetylmuramoyl-tripeptide--D-alanyl-D-alanine ligase [K01929; EC 6.3.2.10]
* murG (QO259_06270): undecaprenyldiphospho-muramoylpentapeptide beta-N-acetylglucosaminyltransferase [K02563; EC 2.4.1.227]

Name of this pathway: Vancomycin resistance - Salinicola sp. JS01
KEGG pathway sajs01502
Class: Human Diseases > Drug resistance: antimicrobial

Vancomycin (VCM) is a glycopeptide antibiotic agent that inhibits the synthesis of peptidolgycan in the production of bacterial cell walls. It is active in most Gram-positive bacteria and acts by binding to the D-Ala-D-Ala C-terminus of pentapeptide, thus blocking the addition of subunits to the peptidoglycan backbone. The resistance to VCM was first described among enterococci in the late 1980s in Europe. Subsequently, vancomycin-resistant enteococci (VRE) have been observed in many countries. The genes encoding resistance are carried on plasmids that can tranfer themselves from cell to cell and on tranponsons that can jump from plamids to the chromosome. Up to now, at least six resistance operon types are characterized, namely VanA, VanB, VanC, VanD, VanE and VanG. The VanA and VanB operons are detected on plasmids or in the chromosome, whereas the rest are found in the chromosome. In addition, Streptomyces, which is non-pathogenic, non-glycopeptide-producing actinomycete, also shows high-level resistance to VCM. In Streptomyces, novel genes (vanK and vanJ) are characterized with no counterparts found in the resistance clusters of pathogenic bacteria. The expression of vancomycin resistance pathway is induced by the VanS-VanR two component system, and D-Ala-D-Lac or D-Ala-D-Ser dipsipeptides are formed in place of D-Ala-D-Ala dipeptide. Thus, VCM cannot bind to pentadepsipeptide[D-Lac] or pentadepsipeptide[D-Ser]. The D-Ala-D-Lac variation shows high levels of resistance to VCM, especially in VanA type, wheras the D-Ala-D-Ser variation shows low levels of resistance. The modified pepidoglycan can interact with cross-linking enzymes (PBPs), thus cell wall is successfully formed.
